Organism: Arabidopsis thaliana
Source: MapMan bin assignment (MapMan store resource 532)

Genes assigned to this bin (37):
- AACT1
- AT1G03390 (HXXXD-type acyl-transferase family protein)
- AT1G24420 (HXXXD-type acyl-transferase family protein)
- AT1G24430 (HXXXD-type acyl-transferase family protein)
- AT1G27480 (alpha/beta-Hydrolases superfamily protein)
- AT1G27620 (HXXXD-type acyl-transferase family protein)
- AT1G31490 (HXXXD-type acyl-transferase family protein)
- AT1G32910 (HXXXD-type acyl-transferase family protein)
- AT1G78990 (HXXXD-type acyl-transferase family protein)
- AT2G39980 (HXXXD-type acyl-transferase family protein)
- AT3G26040 (HXXXD-type acyl-transferase family protein)
- AT3G29635 (HXXXD-type acyl-transferase family protein)
- AT3G29680 (HXXXD-type acyl-transferase family protein)
- AT3G29720 (HXXXD-type acyl-transferase family protein)
- AT3G30280 (HXXXD-type acyl-transferase family protein)
- AT3G50270 (HXXXD-type acyl-transferase family protein)
- AT3G50280 (HXXXD-type acyl-transferase family protein)
- AT3G50290 (HXXXD-type acyl-transferase family protein)
- AT3G50300 (HXXXD-type acyl-transferase family protein)
- AT4G15390 (HXXXD-type acyl-transferase family protein)
- AT4G29250 (HXXXD-type acyl-transferase family protein)
- AT5G02890 (HXXXD-type acyl-transferase family protein)
- AT5G16410 (HXXXD-type acyl-transferase family protein)
- AT5G17540 (HXXXD-type acyl-transferase family protein)
- AT5G23970 (HXXXD-type acyl-transferase family protein)
- AT5G39080 (HXXXD-type acyl-transferase family protein)
- AT5G39090 (HXXXD-type acyl-transferase family protein)
- AT5G42830 (HXXXD-type acyl-transferase family protein)
- AT5G47950 (HXXXD-type acyl-transferase family protein)
- AT5G47980 (HXXXD-type acyl-transferase family protein)
- AT5G57840 (HXXXD-type acyl-transferase family protein)
- AT5G67150 (HXXXD-type acyl-transferase family protein)
- AT5MAT (HXXXD-type acyl-transferase family protein)
- BIA1 (HXXXD-type acyl-transferase family protein)
- CHAT (acetyl CoA:(Z)-3-hexen-1-ol acetyltransferase)
- PMAT1 (HXXXD-type acyl-transferase family protein)
- PMAT2 (HXXXD-type acyl-transferase family protein)

MapMan bin: Enzyme classification > EC_2 transferases > EC_2.3 acyltransferase
Identifier: 50.2.3
Parent bin: Enzyme classification > EC_2 transferases
